Organism: Aliidiomarina haloalkalitolerans. Proteins placed by automatic annotation (unreviewed entries).

Sub-pathway: XMP from IMP
Step 1 of 1: IMP dehydrogenase (EC 1.1.1.205). Genes: guaB (CWE06_11440, A0A432VQ17)
  IMP + NAD(+) + H2O = XMP + NADH + H(+) [RHEA:11708]

Pathway: XMP biosynthesis via de novo pathway (purine metabolism) in Aliidiomarina haloalkalitolerans.
